Organism: Beta vulgaris
Source: MapMan bin assignment (PLAZA 5.0)

Subgroup 1 (2):
EL10Ac5g11022, EL10Ac3g05267

Subgroup 2 (4):
EL10Ac5g12952, EL10Ac1g01940, EL10Ac6g14107, EL10Ac9g21243

MapMan bin: RNA biosynthesis > transcriptional regulation > NIN-like  transcription factor superfamily
Identifier: 15.5.6
Parent bin: RNA biosynthesis > transcriptional regulation
Child terms with annotated genes: RNA biosynthesis > transcriptional regulation > NIN-like  transcription factor superfamily > transcription factor (RKD) (2); RNA biosynthesis > transcriptional regulation > NIN-like  transcription factor superfamily > transcription factor (NLP) (4)
